Organism: Lichenibacterium ramalinae. Proteins placed by automatic annotation (unreviewed entries).

Sub-pathway: dUMP from dCTP (dUTP route)
Step 2 of 2: dUTP diphosphatase (EC 3.6.1.23). Genes: dut (D3272_24670, A0A4Q2R7R3)
  dUTP + H2O = dUMP + diphosphate + H(+) [RHEA:10248]

Pathway: dUMP biosynthesis (pyrimidine metabolism) in Lichenibacterium ramalinae.
